Glycine, serine and threonine metabolism - Nocardioides anomalus
KEGG pathway nano00260
Organism: Nocardioides anomalus (Prokaryotes > Bacteria > Actinomycetota > Nocardioides)
Derived from the reference map by orthology, which does not show that the pathway is active here.
Only part of this genome's gene assignments is listed here.
Class: Metabolism > Amino acid metabolism

## Threonine biosynthesis, aspartate => homoserine => threonine (module M00018, complete in this genome)
Step 1: L-Aspartate => 4-Phospho-L-aspartate. ATP + L-Aspartate <=> ADP + 4-Phospho-L-aspartate (R00480, EC 2.7.2.4). Catalysed by aspartate kinase: G5V58_21110.
Step 2: 4-Phospho-L-aspartate => L-Aspartate 4-semialdehyde. L-Aspartate 4-semialdehyde + Orthophosphate + NADP+ <=> 4-Phospho-L-aspartate + NADPH + H+ (R02291, EC 1.2.1.11). Catalysed by aspartate-semialdehyde dehydrogenase: G5V58_21105.
Step 3: L-Aspartate 4-semialdehyde <=> L-Homoserine. L-Homoserine + NAD+ <=> L-Aspartate 4-semialdehyde + NADH + H+ (R01773, EC 1.1.1.3). Catalysed by homoserine dehydrogenase: G5V58_14640. Alternatively: L-Homoserine + NADP+ <=> L-Aspartate 4-semialdehyde + NADPH + H+ (R01775, EC 1.1.1.3). Catalysed by homoserine dehydrogenase: G5V58_14640.
Step 4: L-Homoserine => O-Phospho-L-homoserine. ATP + L-Homoserine <=> ADP + O-Phospho-L-homoserine (R01771, EC 2.7.1.39). Catalysed by homoserine kinase: G5V58_14630.
Step 5: O-Phospho-L-homoserine => L-Threonine. O-Phospho-L-homoserine + H2O <=> L-Threonine + Orthophosphate (R01466, EC 4.2.3.1). Catalysed by threonine synthase: G5V58_14635, G5V58_18565.

## Serine biosynthesis, glycerate-3P => serine (module M00020, complete in this genome)
Step 1: 3-Phospho-D-glycerate <=> 3-Phosphonooxypyruvate. 3-Phospho-D-glycerate + NAD+ <=> 3-Phosphonooxypyruvate + NADH + H+ (R01513, EC 1.1.1.95). Catalysed by D-3-phosphoglycerate dehydrogenase / 2-oxoglutarate reductase: G5V58_05370, G5V58_06005, serA (G5V58_18170).
Step 2: 3-Phosphonooxypyruvate <=> O-Phospho-L-serine. O-Phospho-L-serine + 2-Oxoglutarate <=> 3-Phosphonooxypyruvate + L-Glutamate (R04173, EC 2.6.1.52). Catalysed by phosphoserine aminotransferase: G5V58_00360.
Step 3: O-Phospho-L-serine => L-Serine. O-Phospho-L-serine + H2O <=> L-Serine + Orthophosphate (R00582, EC 3.1.3.3). Catalysed by phosphoserine phosphatase: serB (G5V58_10520).

## Betaine biosynthesis, choline => betaine (module M00555, complete in this genome)
Step 1: Choline => Betaine aldehyde. Choline + Acceptor <=> Betaine aldehyde + Reduced acceptor (R01025, EC 1.1.99.1). Catalysed by choline dehydrogenase: betA (G5V58_23250).
Step 2: Betaine aldehyde => Betaine. Betaine aldehyde + NAD+ + H2O <=> Betaine + NADH + 2 H+ (R02565, EC 1.2.1.8). Catalysed by betaine-aldehyde dehydrogenase: G5V58_06035, G5V58_23245. Alternatively: Betaine aldehyde + NADP+ + H2O <=> Betaine + NADPH + 2 H+ (R02566, EC 1.2.1.8). Catalysed by betaine-aldehyde dehydrogenase: G5V58_06035, G5V58_23245.

## Glycine cleavage system (module M00621, complete in this genome)
Step 1: Glycine + Lipoylprotein <=> [Protein]-S8-aminomethyldihydrolipoyllysine + CO2 (R03425, EC 1.4.4.2). Catalysed by glycine cleavage system P protein (glycine dehydrogenase): gcvP (G5V58_11400); glycine cleavage system P protein (glycine dehydrogenase) subunit 1: G5V58_03880; glycine cleavage system P protein (glycine dehydrogenase) subunit 2: G5V58_03885.
Step 2: [Protein]-S8-aminomethyldihydrolipoyllysine + Tetrahydrofolate <=> Dihydrolipoylprotein + 5,10-Methylenetetrahydrofolate + Ammonia (R04125, EC 2.1.2.10). Catalysed by glycine cleavage system T protein (aminomethyltransferase): gcvT (G5V58_13275), G5V58_18070.
Step 3: Dihydrolipoylprotein => Lipoylprotein. Dihydrolipoylprotein + NAD+ <=> Lipoylprotein + NADH + H+ (R03815, EC 1.8.1.4). Catalysed by dihydrolipoyl dehydrogenase: lpdA (G5V58_13290), lpdA (G5V58_16115).
Step 4: From the substrate of step 2: Glycine + Tetrahydrofolate => Ammonia + 5,10-Methylenetetrahydrofolate. Glycine + Tetrahydrofolate + NAD+ <=> 5,10-Methylenetetrahydrofolate + Ammonia + CO2 + NADH + H+ (R01221, EC 1.4.1.27). Catalysed by glycine cleavage system P protein (glycine dehydrogenase): gcvP; glycine cleavage system P protein (glycine dehydrogenase) subunit 1: G5V58_03880; glycine cleavage system P protein (glycine dehydrogenase) subunit 2: G5V58_03885; dihydrolipoyl dehydrogenase: lpdA; glycine cleavage system T protein (aminomethyltransferase): gcvT, G5V58_18070; glycine cleavage system H protein: gcvH (G5V58_11425).

## Further reactions
  L-Aspartate 4-semialdehyde => L-2,4-Diaminobutanoate. L-Glutamate + L-Aspartate 4-semialdehyde <=> 2-Oxoglutarate + L-2,4-Diaminobutanoate (R06977, EC 2.6.1.76). Catalysed by L-2,4-diaminobutyrate transaminase: G5V58_03870.
  Glycine <=> L-Serine. 5,10-Methylenetetrahydrofolate + Glycine + H2O <=> Tetrahydrofolate + L-Serine (R00945, EC 2.1.2.1). Catalysed by glycine hydroxymethyltransferase: G5V58_13010.
  L-Serine => Pyruvate. L-Serine <=> Pyruvate + Ammonia (R00220, EC 4.3.1.19). Catalysed by threonine dehydratase: G5V58_17545.
  L-Serine + L-Homocysteine => L-Cystathionine. L-Serine + L-Homocysteine <=> L-Cystathionine + H2O (R01290, EC 4.2.1.22). Catalysed by cystathionine beta-synthase: G5V58_17705.
  L-Threonine <=> Glycine. L-Threonine <=> Glycine + Acetaldehyde (R00751, EC 4.1.2.48). Catalysed by threonine aldolase: G5V58_07010.
  Glycine => Glyoxylate. Glycine + H2O + Oxygen <=> Glyoxylate + Ammonia + Hydrogen peroxide (R00366, EC 1.4.3.3). Catalysed by D-amino-acid oxidase: G5V58_14495.
  Aminoacetone => Methylglyoxal. Aminoacetone + H2O + Oxygen <=> Methylglyoxal + Ammonia + Hydrogen peroxide (R02529, EC 1.4.3.4). Catalysed by monoamine oxidase: G5V58_18670.
  Glycine <=> L-Allothreonine. L-Allothreonine <=> Glycine + Acetaldehyde (R06171, EC 4.1.2.48). Catalysed by threonine aldolase: G5V58_07010.
  L-Threonine => 2-Oxobutanoate. L-Threonine <=> 2-Oxobutanoate + Ammonia (R00996, EC 4.3.1.19). Catalysed by threonine dehydratase: G5V58_17545.
  L-Serine => L-Cysteine. L-Serine + Hydrogen sulfide <=> L-Cysteine + H2O (R00891, EC 4.2.1.22). Catalysed by cystathionine beta-synthase: G5V58_17705.
  L-Serine => L-Tryptophan. L-Serine + Indoleglycerol phosphate <=> L-Tryptophan + D-Glyceraldehyde 3-phosphate + H2O (R02722, EC 4.2.1.20). Catalysed by tryptophan synthase alpha chain: G5V58_07380; tryptophan synthase beta chain: trpB (G5V58_07375).
  D-Glycerate => 2-Phospho-D-glycerate. D-Glycerate + ATP <=> 2-Phospho-D-glycerate + ADP (R08572, EC 2.7.1.165). Catalysed by glycerate 2-kinase: G5V58_06685, G5V58_22490.
  2-Phospho-D-glycerate <=> 3-Phospho-D-glycerate (R01518, EC 5.4.2.11). Catalysed by 2,3-bisphosphoglycerate-dependent phosphoglycerate mutase: G5V58_18910; 2,3-bisphosphoglycerate-dependent phosphoglycerate mutase: G5V58_13470.

## Modules complete in this genome
  Serine biosynthesis, glycerate-3P => serine (M00020)
  Threonine biosynthesis, aspartate => homoserine => threonine (M00018)
  Betaine biosynthesis, choline => betaine (M00555)
  Glycine cleavage system (M00621)
